One subsystem of EMBL GEMs Acinetobacter ursingii DSM 16037 CIP 107286, a genome-scale metabolic model of Acinetobacter ursingii DSM 16037 CIP 107286: 17 reactions and 8 genes.
The model file names no subsystems; reactions are grouped by the subsystem or pathway that their identifiers have in BiGG, VMH, KEGG or MetaCyc, so a group may be only a fragment of its pathway.

reaction | equation | compartment | EC | gene rule | PMID
Lysine oxygenase | L-Lysine + O2 -> CO2 + H+ + H2O + 5-Aminopentanamide | cytosol | 1.13.12.2 | - | -
APENTAMAH | H2O + 5-Aminopentanamide -> 5-Aminopentanoate + Ammonia | cytosol | 3.5.1.30 | - | -
5-aminopentanoate:2-oxoglutarate aminotransferase | 2-Oxoglutarate + 5-Aminopentanoate <-> L-Glutamate + 5-Oxopentanoate | cytosol | 2.6.1.48 | - | -
2 aminoadipate transaminase | L-Glutamate + 2 Oxoadipate <-> 2-Oxoglutarate + L 2 Aminoadipate | cytosol | 2.6.1.39 | - | -
D Lysine2 oxoglutarate aminotransferase | 2-Oxoglutarate + D-Lysine <-> D-Glutamate + 6-Amino-2-oxohexanoate | cytosol | - | WP_004988723.1 | -
PPD2CSPp spontaneous cyclization reaction | 6-Amino-2-oxohexanoate <-> H2O + Delta1-Piperideine-2-carboxylate | cytosol | - | - | -
L PipecolateNADP 2 oxidoreductase | H+ + NADPH + Delta1-Piperideine-2-carboxylate -> NADP+ + L-Pipecolate | cytosol | 1.5.1.21 | - | -
L Pipecolateoxygen 1 6 oxidoreductase | O2 + L-Pipecolate -> H+ + Hydrogen peroxide + 2,3,4,5-Tetrahydropyridine-2-carboxylate | cytosol | 1.5.3.7 | - | -
AAPSAS | H+ + H2O + 2,3,4,5-Tetrahydropyridine-2-carboxylate <-> L 2 Aminoadipate 6 semialdehyde | cytosol | 1.2.1.31, 1.4.1.18 | - | -
L-aminoadipate-semialdehyde dehydrogenase (NADH) | H2O + NAD+ + L 2 Aminoadipate 6 semialdehyde -> 2 H+ + NADH + L 2 Aminoadipate | cytosol | 1.2.1.31 | - | -
D Lysinepyruvate aminotransferase | Pyruvate + D-Lysine <-> D-Alanine + 6-Amino-2-oxohexanoate | cytosol | - | WP_004988723.1 | -
Glutarate-semialdehyde:NAD+ oxidoreductase | H2O + NAD+ + 5-Oxopentanoate -> 2 H+ + NADH + Glutarate | cytosol | 1.2.1.20 | WP_004985890.1 or WP_004989533.1 or WP_004990103.1 | -
Glutaryl-CoA synthetase | ATP + CoA + Glutarate -> ADP + Phosphate + Glutaryl-CoA | cytosol | 6.2.1.6 | WP_004990694.1 | -
Glutaryl-CoA dehydrogenase (citosol) | FAD + H+ + Glutaryl-CoA -> Crotonoyl-CoA + CO2 + FADH2 | cytosol | 1.3.99.7 | WP_004988979.1 | -
Lysine racemase | L-Lysine <-> D-Lysine | cytosol | 5.1.1.9 | - | -
2 Oxoadipatelipoamde 2 oxidoreductase decarboxylating and acceptor succinylating | H+ + 2 Oxoadipate + Lipoamide -> CO2 + S-Glutaryldihydrolipoamide | cytosol | 1.2.4.2 | WP_004990702.1 | -
Glutaryl CoAdihydrolipoamide S succinyltransferase | CoA + S-Glutaryldihydrolipoamide -> Dihydrolipoamide + Glutaryl-CoA | cytosol | 2.3.1.61 | WP_004990703.1 | -

Subsystem: Lysine metabolism